# Cyanoamino acid metabolism - Halocella sp. SP3-1
KEGG pathway hals00460
Organism: Halocella sp. SP3-1 (Prokaryotes > Bacteria > Clostridia > Halocella)
The steps and any description are KEGG's general ones. This genome's genes are matched to them by orthology.
Class: Metabolism > Metabolism of other amino acids

[Reactions]
* L-Asparagine => L-Aspartate. L-Asparagine + H2O <=> L-Aspartate + Ammonia (R00485, EC 3.5.1.1). Catalysed by L-asparaginase: D7D81_11750.
* Dhurrin => (S)-4-Hydroxymandelonitrile. Dhurrin + H2O <=> (S)-4-Hydroxymandelonitrile + beta-D-Glucose (R10035, EC 3.2.1.21). Catalysed by beta-glucosidase: D7D81_00180, D7D81_17565, D7D81_18120; beta-glucosidase: D7D81_09465, D7D81_18595.
* Glycine <=> L-Serine. 5,10-Methylenetetrahydrofolate + Glycine + H2O <=> Tetrahydrofolate + L-Serine (R00945, EC 2.1.2.1). Catalysed by glycine hydroxymethyltransferase: D7D81_05630.
* Prunasin => Mandelonitrile. Prunasin + H2O <=> Mandelonitrile + D-Glucose (R02558, EC 3.2.1.21). Catalysed by beta-glucosidase: D7D81_00180, D7D81_17565, D7D81_18120; beta-glucosidase: D7D81_09465, D7D81_18595.
* Amygdalin => Prunasin. Prunasin + D-Glucose <=> Amygdalin + H2O (R02985, EC 3.2.1.21). Catalysed by beta-glucosidase: D7D81_00180, D7D81_17565, D7D81_18120; beta-glucosidase: D7D81_09465, D7D81_18595.
* Lotaustralin => (2R)-2-Hydroxy-2-methylbutanenitrile. Lotaustralin + H2O <=> (2R)-2-Hydroxy-2-methylbutanenitrile + beta-D-Glucose (R10039, EC 3.2.1.21). Catalysed by beta-glucosidase: D7D81_00180, D7D81_17565, D7D81_18120; beta-glucosidase: D7D81_09465, D7D81_18595.
* Linamarin => Acetone cyanohydrin. Linamarin + H2O <=> Acetone cyanohydrin + beta-D-Glucose (R10040, EC 3.2.1.21). Catalysed by beta-glucosidase: D7D81_00180, D7D81_17565, D7D81_18120; beta-glucosidase: D7D81_09465, D7D81_18595.
